# C5-Branched dibasic acid metabolism - Alloactinosynnema sp. L-07
KEGG pathway alo00660
Organism: Alloactinosynnema sp. L-07 (Prokaryotes > Bacteria > Actinomycetota > Alloactinosynnema)
Genes are placed on KEGG's reference pathway by orthology. The organism may not use every step.
Class: Metabolism > Carbohydrate metabolism

[Isoleucine biosynthesis, pyruvate => 2-oxobutanoate (module M00535, partly present)]
Step 1: Pyruvate => (R)-2-Methylmalate. Reaction R07399. No gene is listed for this step.
Step 2: (R)-2-Methylmalate <=> 2-Methylmaleate. (R)-2-Methylmalate <=> 2-Methylmaleate + H2O (R03896, EC 4.2.1.35). Catalysed by 3-isopropylmalate/(R)-2-methylmalate dehydratase large subunit: CRK58734; 3-isopropylmalate/(R)-2-methylmalate dehydratase small subunit: CRK58733.
Step 3: 2-Methylmaleate <=> D-erythro-3-Methylmalate. 2-Methylmaleate + H2O <=> D-erythro-3-Methylmalate (R03898, EC 4.2.1.35). Catalysed by 3-isopropylmalate/(R)-2-methylmalate dehydratase large subunit: CRK58734; 3-isopropylmalate/(R)-2-methylmalate dehydratase small subunit: CRK58733.
Step 4: D-erythro-3-Methylmalate <=> 2-Oxobutanoate. 2-Oxobutanoate + CO2 + NADH + H+ <=> D-erythro-3-Methylmalate + NAD+ (R00994, EC 1.1.1.85). Catalysed by 3-isopropylmalate dehydrogenase: CRK58879.

[Further reactions]
- Pyruvate => (S)-2-Acetolactate. (S)-2-Acetolactate + CO2 <=> 2 Pyruvate (R00226, EC 2.2.1.6). Catalysed by acetolactate synthase I/II/III large subunit: CRK55611, CRK58886; acetolactate synthase I/III small subunit: CRK58885.
- Propanoyl-CoA + Glyoxylate <=> L-erythro-3-Methylmalyl-CoA (R00934, EC 4.1.3.24). Catalysed by malyl-CoA/(S)-citramalyl-CoA lyase: CRK61727.
- Itaconate <=> Itaconyl-CoA. ATP + Itaconate + CoA <=> ADP + Orthophosphate + Itaconyl-CoA (R02404, EC 6.2.1.5). Catalysed by succinyl-CoA synthetase alpha subunit: CRK59907; succinyl-CoA synthetase beta subunit: CRK59908.
- Itaconyl-CoA <=> Itaconate. Succinyl-CoA + Itaconate <=> Succinate + Itaconyl-CoA (R02407, EC 2.8.3.-). Catalysed by itaconate CoA-transferase: CRK55392.
- (3S)-Citramalyl-CoA <=> Pyruvate. (3S)-Citramalyl-CoA <=> Acetyl-CoA + Pyruvate (R00237, EC 4.1.3.25). Catalysed by malyl-CoA/(S)-citramalyl-CoA lyase: CRK61727.
- (S)-2-Methylmalate <=> (3S)-Citramalyl-CoA. Succinyl-CoA + (S)-2-Methylmalate <=> Succinate + (3S)-Citramalyl-CoA (R03154, EC 2.8.3.22). Catalysed by itaconate CoA-transferase: CRK55392.
